Path2Models BMID000000141104: Starch and sucrose metabolism
Organism: Sorghum bicolor
33 reactions and 112 genes.
The model assigns no subsystems; reactions are grouped by the KEGG pathway of their KEGG reaction, so a group may be only a fragment of its pathway. Arrows are two-way because the pipeline did not curate directions.

reaction | equation | compartment | EC | gene rule | PMID
Pectin pectylhydrolase | H2O + a pectin <=> methanol + Pectate | intracellular | 3.1.1.11 | SORBI_01g022290 or SORBI_03g009790 or SORBI_03g012820 or SORBI_03g012830 or SORBI_03g028930 or SORBI_03g034250 or SORBI_03g036790 or SORBI_07g022090 or SORBI_08g018360 or SORBI_09g026060 | -
Sucrose 6-phosphate fructohydrolase | H2O + Sucrose 6-phosphate <=> beta-D-fructofuranose + alpha-D-glucose 6-phosphate(2-) | intracellular | 3.2.1.26, 3.2.1.- | SORBI_0067s002010 or SORBI_0067s002110 or SORBI_01g008910 or SORBI_03g047060 or SORBI_06g023760 or SORBI_06g031910 or SORBI_06g031930 | -
alpha-D-Glucose 6-phosphate ketol-isomerase | beta-D-fructofuranose 6-phosphate(2-) <=> alpha-D-glucose 6-phosphate(2-) | intracellular | 5.3.1.9 | SORBI_02g027000 | -
alpha-D-Glucose 1-phosphate 1,6-phosphomutase | alpha-D-glucose 6-phosphate(2-) <=> alpha-D-glucose 1-phosphate(2-) | intracellular | 5.4.2.10, 5.4.2.2, 5.4.2.5, 5.4.2.6, 5.4.2.8 | SORBI_01g010280 or SORBI_03g028080 | -
UTP:alpha-D-glucose-1-phosphate uridylyltransferase | H(+) + diphosphate(3-) + UDP-D-glucose(2-) <=> H(+) + UTP (3-) + alpha-D-glucose 1-phosphate(2-) | intracellular | 2.7.7.9 | SORBI_02g032250 or SORBI_04g001320 | -
ATP:alpha-D-glucose-1-phosphate adenylyltransferase | H(+) + ATP + alpha-D-glucose 1-phosphate(2-) <=> diphosphate(3-) + ADP-D-glucose | intracellular | 2.7.7.27 | SORBI_01g008940 or SORBI_02g020410 or SORBI_03g028850 or SORBI_09g029610 | -
ADP-glucose:1,4-alpha-D-glucan 4-alpha-D-glucosyltransferase | linear maltodextrin + ADP <=> ADP-D-glucose + linear maltodextrin | intracellular | 2.4.1.21 | SORBI_01g021190 or SORBI_04g028060 or SORBI_10g008200 | -
1,4-alpha-D-Glucan:1,4-alpha-D-glucan 6-alpha-D-(1,4-alpha-D-glucano)-transferase | linear maltodextrin <=> starch | intracellular | 2.4.1.18 | SORBI_04g021540 or SORBI_06g015360 or SORBI_10g030776 | -
1,4-alpha-D-Glucan maltohydrolase | maltose + linear maltodextrin <=> starch | intracellular | 3.2.1.2 | SORBI_01g028700 or SORBI_01g047500 or SORBI_02g012320 | -
1,4-alpha-D-Glucan glucanohydrolase | starch <=> starch + H2O | intracellular | 3.2.1.1 | SORBI_02g023790 or SORBI_04g034140 or SORBI_04g034150 | -
1,4-alpha-D-Glucan:orthophosphate alpha-D-glucosyltransferase | linear maltodextrin + alpha-D-glucose 1-phosphate(2-) <=> starch + phosphate | intracellular | 2.4.1.1 | SORBI_03g040060 | -
R09995 | alpha,alpha-trehalose <=> starch | intracellular | - | SORBI_07g027200 | -
1,4-alpha-D-Glucan:1,4-alpha-D-glucan 4-alpha-D-glycosyltransferase | maltose <=> D-glucopyranose + linear maltodextrin | intracellular | 2.4.1.25 | SORBI_02g040000 or SORBI_02g042100 or SORBI_10g027110 | -
alpha,alpha-trehalose glucohydrolase | alpha,alpha-trehalose + H2O <=> 2 D-glucopyranose | intracellular | 3.2.1.28 | SORBI_01g031280 | -
ATP:alpha-D-glucose 6-phosphotransferase | H(+) + alpha-D-glucose 6-phosphate(2-) + ADP <=> ATP + alpha-D-glucose | intracellular | 2.7.1.1, 2.7.1.2 | SORBI_03g003190 or SORBI_03g033200 or SORBI_03g034230 or SORBI_03g045420 or SORBI_09g005840 or SORBI_09g018720 or SORBI_09g026080 | -
sucrose alpha-glucohydrolase | sucrose + H2O <=> beta-D-fructofuranose + alpha-D-glucose | intracellular | 3.2.1.20, 3.2.1.21, 3.2.1.22, 3.2.1.26, 3.2.1.48 | SORBI_10g027110 or SORBI_0067s002010 or SORBI_0067s002110 or SORBI_01g008910 or SORBI_03g047060 or SORBI_06g023760 or SORBI_06g031910 or SORBI_06g031930 | -
D-Glucoside glucohydrolase | H2O + D-glucoside <=> a primary alcohol + alpha-D-glucose | intracellular | 3.2.1.21 | SORBI_01g008050 or SORBI_01g043030 or SORBI_02g028400 or SORBI_03g035970 or SORBI_03g042690 or SORBI_04g002560 or SORBI_06g019840 or SORBI_06g022410 or SORBI_08g007570 or SORBI_10g012220 or SORBI_10g027600 | -
maltose glucohydrolase | maltose + H2O <=> 2 alpha-D-glucose | intracellular | 3.2.1.20 | SORBI_10g027110 or SORBI_02g040000 or SORBI_02g042100 | -
alpha-D-Glucose 6-phosphate phosphohydrolase | H2O + alpha-D-glucose 6-phosphate(2-) <=> phosphate + alpha-D-glucose | intracellular | 3.1.3.9 | SORBI_03g003190 or SORBI_03g033200 or SORBI_03g034230 or SORBI_03g045420 or SORBI_09g005840 or SORBI_09g018720 or SORBI_09g026080 | -
ATP:D-fructose 6-phosphotransferase | H(+) + ADP + beta-D-fructofuranose 6-phosphate(2-) <=> beta-D-fructofuranose + ATP | intracellular | 2.7.1.1, 2.7.1.4 | SORBI_03g003190 or SORBI_03g033200 or SORBI_03g034230 or SORBI_03g045420 or SORBI_09g005840 or SORBI_09g018720 or SORBI_09g026080 or SORBI_03g042460 or SORBI_10g008280 | -
UDP-glucose:D-fructose 2-alpha-D-glucosyltransferase | H(+) + sucrose + UDP <=> beta-D-fructofuranose + UDP-D-glucose(2-) | intracellular | 2.4.1.13 | SORBI_01g033060 or SORBI_01g035890 or SORBI_04g038410 | -
UDP-glucose:NAD+ 6-oxidoreductase | H2O + UDP-D-glucose(2-) + 2 NAD(+) <=> 3 H(+) + 2 NADH(2-) + UDP-alpha-D-glucuronate(3-) | intracellular | 1.1.1.22 | SORBI_01g014970 or SORBI_01g043150 or SORBI_02g000970 | -
UDP-glucuronate 4-epimerase | UDP-alpha-D-galacturonate <=> UDP-alpha-D-glucuronate(3-) | intracellular | 5.1.3.6 | SORBI_01g041030 or SORBI_02g029130 or SORBI_04g035630 | -
UDP-D-glucuronate carboxy-lyase (UDP-D-xylose-forming) | H(+) + UDP-alpha-D-glucuronate(3-) <=> CO(2) + UDP-alpha-D-xylose | intracellular | 4.1.1.35 | SORBI_03g047200 | -
UDP-D-xylose:1,4-beta-D-xylan 4-beta-D-xylosyltransferase | UDP + 1,4-beta-D-Xylan <=> UDP-alpha-D-xylose + 1,4-beta-D-Xylan | intracellular | 2.4.2.24 | SORBI_08g017750 | -
D-xylose xylohydrolase | H2O + 1,4-beta-D-Xylan <=> D-xylose + 1,4-beta-D-Xylan | intracellular | 3.2.1.37 | SORBI_06g030270 | -
UDP-glucose:D-fructose-6-phosphate 2-alpha-D-glucosyltransferase | H(+) + sucrose 6(F)-phosphate(2-) + UDP <=> UDP-D-glucose(2-) + beta-D-fructofuranose 6-phosphate(2-) | intracellular | 2.4.1.14 | SORBI_03g043900 or SORBI_04g005720 or SORBI_05g007310 or SORBI_09g028570 | -
UDPglucose:D-glucose-6-phosphate 1-alpha-D-glucosyltransferase | H(+) + UDP + alpha,alpha-trehalose 6-phosphate(2-) <=> alpha-D-glucose 6-phosphate(2-) + UDP-D-glucose(2-) | intracellular | 2.4.1.15 | SORBI_01g042380 or SORBI_02g023610 or SORBI_02g024140 or SORBI_03g033590 or SORBI_03g034640 or SORBI_04g035560 or SORBI_07g020270 or SORBI_07g021920 or SORBI_09g025660 or SORBI_09g025790 | -
UDP-D-galacturonate:1,4-alpha-poly-D-galacturonate 4-alpha-D-galacturonosyltransferase | UDP + a pectin <=> UDP-alpha-D-galacturonate | intracellular | 2.4.1.43 | SORBI_01g011560 or SORBI_01g032570 or SORBI_01g036430 or SORBI_02g030820 or SORBI_02g043170 or SORBI_04g020140 or SORBI_05g022970 or SORBI_06g029980 or SORBI_07g014890 or SORBI_08g019260 or SORBI_10g030870 | -
Trehalose-6-phosphate phosphohydrolase | H2O + alpha,alpha-trehalose 6-phosphate(2-) <=> alpha,alpha-trehalose + phosphate | intracellular | 3.1.3.12 | SORBI_01g029590 or SORBI_01g033800 or SORBI_01g042380 or SORBI_02g023260 or SORBI_02g023610 or SORBI_02g024140 or SORBI_02g039790 or SORBI_02g039810 or SORBI_03g033590 or SORBI_03g034640 or SORBI_04g027650 or SORBI_04g035560 or SORBI_07g020100 or SORBI_07g020270 or SORBI_07g021920 or SORBI_09g025660 or SORBI_09g025790 or SORBI_10g007770 | -
1,4-beta-D-Glucan glucohydrolase | H2O + Cellulose <=> beta-D-glucose + Cellulose | intracellular | 3.2.1.21 | SORBI_01g008050 or SORBI_01g043030 or SORBI_02g028400 or SORBI_03g035970 or SORBI_03g042690 or SORBI_04g002560 or SORBI_06g019840 or SORBI_06g022410 or SORBI_08g007570 or SORBI_10g012220 or SORBI_10g027600 | -
cellobiose glucohydrolase | H2O + cellobiose <=> 2 beta-D-glucose | intracellular | 3.2.1.21 | SORBI_01g008050 or SORBI_01g043030 or SORBI_02g028400 or SORBI_03g035970 or SORBI_03g042690 or SORBI_04g002560 or SORBI_06g019840 or SORBI_06g022410 or SORBI_08g007570 or SORBI_10g012220 or SORBI_10g027600 | -
1,4-(1,3;1,4)-beta-D-Glucan 4-glucanohydrolase | H2O + Cellulose <=> cellobiose + Cellulose | intracellular | 3.2.1.4, 3.2.1.91 | SORBI_01g008860 or SORBI_02g030710 or SORBI_04g034920 | -